glycerol-3-phosphate shuttle in Roseitalea porphyridii
Subsystem of Roseitalea-porphyridii (paromita98/RECONSTRUCTION-OF-GENOME-SCALE-METABOLIC-MODEL), a genome-scale metabolic model of Roseitalea porphyridii. It holds 8 reactions and 2 genes.

- H+ + NADH + Glycerone-phosphate => NAD + Glycerol-3-phosphate in the cytosol. sn-Glycerol-3-phosphate:NAD+ 2-oxidoreductase (EC 1.1.1.94), encoded by NZ_CP036532_1_3461077_3462036. KEGG R00842; MetaNetX MNXR99876.
- Glycerol-3-phosphate + Menaquinone 7 => Glycerone-phosphate + mql7 in the cytosol. glycerol-3-phosphate dehydrogenase (menaquinone 7) (EC 1.1.5.3), encoded by NZ_CP036532_1_2306338_2307807.
- Glycerol-3-phosphate + Ubiquinone-8 => Glycerone-phosphate + Ubiquinol-8 in the cytosol. sn-glycerol 3-phosphate:ubiquinone-8 oxidoreductase (EC 1.1.5.3), encoded by NZ_CP036532_1_2306338_2307807.
- Glycerol-3-phosphate + Menaquinone 8 => Glycerone-phosphate + Menaquinol 8 in the cytosol. glycerol-3-phosphate dehydrogenase (menaquinone-8) (EC 1.1.5.3), encoded by NZ_CP036532_1_2306338_2307807.
- Glycerol-3-phosphate + 2-Demethylmenaquinone 8 => Glycerone-phosphate + 2-Demethylmenaquinol 8 in the cytosol. anaerobic glycerol-3-phosphate dehydrogenase (EC 1.1.5.3), encoded by NZ_CP036532_1_2306338_2307807.
- Glycerol-3-phosphate + methylmenaquinone 7 => Glycerone-phosphate + methymenaquinol 7 in the cytosol. glycerol-3-phosphate dehydrogenase (methylmenaquinone 7) (EC 1.1.5.3), encoded by NZ_CP036532_1_2306338_2307807.
- Glycerol-3-phosphate + Q => Glycerone-phosphate + QH2 in the cytosol. sn-glycerol 3-phosphate:ubiquinone oxidoreductase (EC 1.1.5.3), encoded by NZ_CP036532_1_2306338_2307807.
- Glycerol-3-phosphate + Chinone => Glycerone-phosphate + Quinol in the cytosol. sn-glycerol 3-phosphate:quinone oxidoreductase (EC 1.1.5.3), encoded by NZ_CP036532_1_2306338_2307807.